One subsystem of Gut microbiome atlas model msp_0524, a genome-scale metabolic model of Mordavella sp. Marseille-P3756 (metagenomic species pangenome msp_0524): 5 reactions.
The model file names no subsystems; reactions are grouped by the subsystem or pathway that their identifiers have in BiGG, VMH, KEGG or MetaCyc, so a group may be only a fragment of its pathway.

- ATP + D-Glucose → ADP + D-glucose-6-phosphate in the cytosol. ATP:D-glucose 6-phosphotransferase (EC 2.7.1.1, 2.7.1.2), no gene assigned.
- NADH + H+ + 2-Inosose → NAD + L-Inositol in the cytosol. myo-Inositol:NAD+ 2-oxidoreductase (EC 1.1.1.18), no gene assigned.
- H2O + Inositol 3-phosphate → Phosphate + H+ + L-Inositol in the cytosol. 1D-myo-Inositol 3-phosphate phosphahydrolase (EC 3.1.3.25), no gene assigned.
- Glucose-1-phosphate + TTP ⇌ PPi + dTDPglucose in the cytosol. dTTP:alpha-D-glucose-1-phosphate thymidylyltransferase (EC 2.7.7.24, 2.7.7.33), no gene assigned.
- dTDPglucose → H2O + dTDP-4-oxo-6-deoxy-D-glucose in the cytosol. dTDPglucose 4,6-hydro-lyase (EC 4.2.1.46), no gene assigned.

Subsystem: Streptomycin biosynthesis